Organism: Trifolium pratense
Source: MapMan bin assignment (PLAZA 5.0)

Component (2):
TPR.G11547, TPR.G35439

Component (1):
TPR.G19250

MapMan bin: Vesicle trafficking > post-Golgi trafficking > vesicle tethering > RAB5-RAB7-dependent pathway > MON1-CCZ1 RAB7 nucleotide exchange factor complex
Identifier: 22.3.4.5.5
Parent bin: Vesicle trafficking > post-Golgi trafficking > vesicle tethering > RAB5-RAB7-dependent pathway
Child terms with annotated genes: Vesicle trafficking > post-Golgi trafficking > vesicle tethering > RAB5-RAB7-dependent pathway > MON1-CCZ1 RAB7 nucleotide exchange factor complex > component MON1/SAND (2); Vesicle trafficking > post-Golgi trafficking > vesicle tethering > RAB5-RAB7-dependent pathway > MON1-CCZ1 RAB7 nucleotide exchange factor complex > component CCZ1 (1)
